FUNDC2: predicted functional interactions
Reactome functional interaction network. Organism: Homo sapiens.

- FUNDC2 has a predicted functional interaction (classifier score) with FUNDC1 (0.93).